NAD(+) biosynthesis in Ralstonia pseudosolanacearum GMI1000

Class: Cofactor biosynthesis. Proteins placed by automatic annotation (unreviewed entries).

Sub-pathway: quinolinate from L-kynurenine
Step 2 of 3: kynureninase (EC 3.7.1.3). Genes: kynU (RSc0759, Q8Y1D1)
  L-kynurenine + H2O = anthranilate + L-alanine + H(+) [RHEA:16813]
  3-hydroxy-L-kynurenine + H2O = 3-hydroxyanthranilate + L-alanine + H(+) [RHEA:25143]

Sub-pathway: nicotinate D-ribonucleotide from quinolinate
Step 1 of 1: nicotinate-nucleotide diphosphorylase (carboxylating) (EC 2.4.2.19). Genes: nadC (RSc2448, Q8XWM6)
  nicotinate beta-D-ribonucleotide + CO2 + diphosphate = quinolinate + 5-phospho-alpha-D-ribose 1-diphosphate + 2 H(+) [RHEA:12733]

Sub-pathway: deamido-NAD(+) from nicotinate D-ribonucleotide
Step 1 of 1: nicotinate-nucleotide adenylyltransferase (EC 2.7.7.18). Genes: nadD (RSc2193, Q8XXC2)
  nicotinate beta-D-ribonucleotide + ATP + H(+) = deamido-NAD(+) + diphosphate [RHEA:22860]

Sub-pathway: NAD(+) from deamido-NAD(+) (L-Gln route)
Step 1 of 1: NAD(+) synthase (glutamine-hydrolyzing) (EC 6.3.5.1). Genes: nadE (RSc2347, Q8XWX3)
  deamido-NAD(+) + L-glutamine + ATP + H2O = L-glutamate + AMP + diphosphate + NAD(+) + H(+) [RHEA:24384]
